MapMan bin: RNA processing > messenger ribonucleoparticle (mRNP) export > TREX/THO mRNP trafficking complex > regulatory mRNA export factor (ZC11A)
Species: Gossypium hirsutum
Database: MapMan bin assignment (PLAZA 5.0)
Identifier: 16.10.1.6
Parent bin: RNA processing > messenger ribonucleoparticle (mRNP) export > TREX/THO mRNP trafficking complex

Genes assigned to this bin (5):
- Gohir.A01G040101
- Gohir.A01G145836
- Gohir.A13G199300
- Gohir.D01G138200
- Gohir.D13G204800
